# Aldosterone-regulated sodium reabsorption - Chionomys nivalis (European snow vole)
KEGG pathway cnl04960
Organism: Chionomys nivalis (European snow vole) (Eukaryotes > Animals > Mammals > Rodents)
Genes are placed on KEGG's reference pathway by orthology. The organism may not use every step.
Only part of this genome's gene assignments is listed here.
Class: Organismal Systems > Excretory system

Interactions and regulation (reference wiring, genes placed by orthology):
* Key: -> activation, -| inhibition, => induced expression, =| repressed expression, --- binding, -+- dissociation, ..> indirect effect, -/- lost interaction, ... state change.
* Cortisol -> Nr3c2
* Nr3c2 => Scnn1a/Scnn1b; Sgk1; Kras; Atp1b4 group (Atp1b4, Atp1b3, Atp1b1, Atp1b2, Fxyd2)
* Sgk1 -> Kcnj1
* Sgk1 -| Nedd4l (phosphorylation)
* Nedd4l ubiquitinates Scnn1a/Scnn1b
* Kras -> Pik3r2 group (Pik3r2, Pik3r3, Pik3r1, Pik3ca, Pik3cb, Pik3cd) (indirect effect)
* Pik3r2 group -> Phosphatidylinositol-3,4,5-trisphosphate
* Phosphatidylinositol-3,4,5-trisphosphate -> Pdpk1
* Pdpk1 -> Sgk1 (phosphorylation)
* Aldosterone -> Nr3c2
* Sfn --- Nedd4l
* Ins -> Insr
* Insr -> Irs1
* Irs1 -> Pik3r2 group
* Igf1 -> Insr

Genes:
* Pik3ca (130865845): phosphatidylinositol-4,5-bisphosphate 3-kinase catalytic subunit alpha/beta/delta [K00922; EC 2.7.1.153]
* Pik3cb (130873443): phosphatidylinositol-4,5-bisphosphate 3-kinase catalytic subunit alpha/beta/delta [K00922; EC 2.7.1.153]
* Pik3cd (130883854): phosphatidylinositol-4,5-bisphosphate 3-kinase catalytic subunit alpha/beta/delta [K00922; EC 2.7.1.153]
* Fxyd2 (130872794): sodium/potassium-transporting ATPase subunit gamma (FXYD domain-containing ion transport regulator 2) [K01538]
* Atp1b4 (130867955): sodium/potassium-transporting ATPase subunit beta [K01540]
* Atp1b3 (130872947): sodium/potassium-transporting ATPase subunit beta [K01540]
* Atp1b1 (130874277): sodium/potassium-transporting ATPase subunit beta [K01540]
* Atp1b2 (130878319): sodium/potassium-transporting ATPase subunit beta [K01540]
* Pik3r2 (130862594): phosphoinositide-3-kinase regulatory subunit alpha/beta/delta [K02649]
* Pik3r3 (130883455): phosphoinositide-3-kinase regulatory subunit alpha/beta/delta [K02649]
* Pik3r1 (130887180): phosphoinositide-3-kinase regulatory subunit alpha/beta/delta [K02649]
* Prkca (130876971): classical protein kinase C alpha type [K02677; EC 2.7.11.13]
* Mapk1 (130870805): mitogen-activated protein kinase 1/3 [K04371; EC 2.7.11.24]
* Mapk3 (130879475): mitogen-activated protein kinase 1/3 [K04371; EC 2.7.11.24]
* Ins (130880751): insulin [K04526]
* Insr (130870894): insulin receptor [K04527; EC 2.7.10.1]
* Scnn1a (130874995): amiloride-sensitive sodium channel subunit alpha [K04824]
* Scnn1b (130879812): amiloride-sensitive sodium channel subunit beta [K04825]
* Kcnj1 (130873871): potassium inwardly-rectifying channel subfamily J member 1 [K04995]
* Igf1 (130866422): insulin-like growth factor 1 [K05459]
* Pdpk1 (130877389): 3-phosphoinositide dependent protein kinase-1 [K06276; EC 2.7.11.1]
* Sfn (130883932): stratifin [K06644]
* Kras (130872316): GTPase KRas [K07827]
* Nr3c2 (130863531): mineralocorticoid receptor [K08555]
* Sgk1 (130867280): serum/glucocorticoid-regulated kinase 1 [K13302; EC 2.7.11.1]
* Nedd4l (130886953): E3 ubiquitin-protein ligase NEDD4-like [K13305; EC 2.3.2.26]
* Nherf2 (130878146): sodium/hydrogen exchange regulatory cofactor NHE-RF2 [K13358]
* Irs1 (130867495): insulin receptor substrate 1 [K16172]
* Prkcb (130879156): classical protein kinase C beta type [K19662; EC 2.7.11.13]
* Prkcg (130869888): classical protein kinase C gamma type [K19663; EC 2.7.11.13]
